# Pentose and glucuronate interconversions - Geobacter sulfurreducens PCA
KEGG pathway gsu00040
Organism: Geobacter sulfurreducens PCA (Prokaryotes > Bacteria > Thermodesulfobacteriota > Geobacter)
Projected from a reference pathway through KEGG orthologs, so not all of it need apply to this organism.
Class: Metabolism > Carbohydrate metabolism

[Reactions]
- UDP-glucose <=> UDP-glucuronate. UDP-glucose + H2O + 2 NAD+ <=> UDP-glucuronate + 2 NADH + 2 H+ (R00286, EC 1.1.1.22). Catalysed by UDPglucose 6-dehydrogenase: ugd (GSU1816).
- D-Glucose 1-phosphate => UDP-glucose. UTP + D-Glucose 1-phosphate <=> Diphosphate + UDP-glucose (R00289, EC 2.7.7.9). Catalysed by UTP--glucose-1-phosphate uridylyltransferase: galU (GSU0859).
- D-Ribulose 5-phosphate <=> D-Xylulose 5-phosphate (R01529, EC 5.1.3.1). Catalysed by ribulose-phosphate 3-epimerase: rpe (GSU3374).
